# Monobactam biosynthesis - Candidatus Lokiarchaeum sp. GC14_75
KEGG pathway loki00261
Organism: Candidatus Lokiarchaeum sp. GC14_75 (Prokaryotes > Archaea > Promethearchaeota > Lokiarchaeum)
Derived from the reference map by orthology, which does not show that the pathway is active here.
Class: Metabolism > Biosynthesis of other secondary metabolites

[Reactions]
L-Aspartate => 4-Phospho-L-aspartate. ATP + L-Aspartate <=> ADP + 4-Phospho-L-aspartate (R00480, EC 2.7.2.4). Catalysed by bifunctional aspartokinase / homoserine dehydrogenase 1: Lokiarch_21900.
Sulfate => Adenylyl sulfate. ATP + Sulfate <=> Diphosphate + Adenylyl sulfate (R00529, EC 2.7.7.4). Catalysed by sulfate adenylyltransferase: sat_1 (Lokiarch_12740), sat_2 (Lokiarch_30010).
Pyruvate + L-Aspartate 4-semialdehyde => (2S,4S)-4-Hydroxy-2,3,4,5-tetrahydrodipicolinate. L-Aspartate 4-semialdehyde + Pyruvate <=> (2S,4S)-4-Hydroxy-2,3,4,5-tetrahydrodipicolinate + H2O (R10147, EC 4.3.3.7). Catalysed by 4-hydroxy-tetrahydrodipicolinate synthase: dapA (Lokiarch_43250).
